Organism: Tripterygium wilfordii
Source: MapMan bin assignment (PLAZA 5.0)

Genes assigned to this bin (5):
TWI38G1287, TWI38G1633, TWI38G1982, TWI39G0116, TWI63G0171

MapMan bin: Cell wall organisation > pectin > rhamnogalacturonan I > modification and degradation > glycosyltransferase (MUCI70)
Identifier: 21.3.2.2.5
Parent bin: Cell wall organisation > pectin > rhamnogalacturonan I > modification and degradation
